Tetrahydrofolate interconversion in Phycomyces blakesleeanus NRRL 1555(-)

Class: One-carbon metabolism. Proteins placed by automatic annotation (unreviewed entries).

Member: glycine hydroxymethyltransferase (EC 2.1.2.1). Genes: PHYBLDRAFT_156252 (A0A162NEW2), PHYBLDRAFT_131090 (A0A162PZ53)
  (6R)-5,10-methylene-5,6,7,8-tetrahydrofolate + glycine + H2O = (6S)-5,6,7,8-tetrahydrofolate + L-serine [RHEA:15481]
Member: formate--tetrahydrofolate ligase (EC 6.3.4.3). Genes: PHYBLDRAFT_77721 (A0A162UDT1)
  (6S)-5,6,7,8-tetrahydrofolate + formate + ATP = (6R)-10-formyltetrahydrofolate + ADP + phosphate [RHEA:20221]
Other members. Genes: PHYBLDRAFT_137679 (A0A167JA13), PHYBLDRAFT_132244 (A0A167NLD1), PHYBLDRAFT_120968 (A0A167Q5D9)
